# Aminoacyl-tRNA biosynthesis - Solanum pennellii
KEGG pathway spen00970
Organism: Solanum pennellii (Eukaryotes > Plants > Eudicots > Nightshade family)
Derived from the reference map by orthology, which does not show that the pathway is active here.
Class: Genetic Information Processing > Translation

[Reactions]
  L-Tyrosine => L-Tyrosyl-tRNA(Tyr). ATP + L-Tyrosine + tRNA(Tyr) <=> AMP + Diphosphate + L-Tyrosyl-tRNA(Tyr) (R02918, EC 6.1.1.1). Catalysed by tyrosyl-tRNA synthetase: 107008204, 107026367.
  L-Alanine => L-Alanyl-tRNA. ATP + L-Alanine + tRNA(Ala) <=> AMP + Diphosphate + L-Alanyl-tRNA (R03038, EC 6.1.1.7). Catalysed by alanyl-tRNA synthetase: 107002814, 107014231, 107014350.
  L-Arginine => L-Arginyl-tRNA(Arg). ATP + L-Arginine + tRNA(Arg) <=> AMP + Diphosphate + L-Arginyl-tRNA(Arg) (R03646, EC 6.1.1.19). Catalysed by arginyl-tRNA synthetase: 107007386.
  L-Asparagine => L-Asparaginyl-tRNA(Asn). ATP + L-Asparagine + tRNA(Asn) <=> AMP + Diphosphate + L-Asparaginyl-tRNA(Asn) (R03648, EC 6.1.1.22). Catalysed by asparaginyl-tRNA synthetase: 107002331, 107014870, 107029667.
  L-Asparaginyl-tRNA(Asn) => L-Aspartyl-tRNA(Asn). L-Asparaginyl-tRNA(Asn) + L-Glutamate + Orthophosphate + ADP <=> L-Aspartyl-tRNA(Asn) + L-Glutamine + ATP + H2O (R04212, EC 6.3.5.6). Catalysed by aspartyl-tRNA(Asn)/glutamyl-tRNA(Gln) amidotransferase subunit A: 107002614; aspartyl-tRNA(Asn)/glutamyl-tRNA(Gln) amidotransferase subunit B: 107031305; aspartyl-tRNA(Asn)/glutamyl-tRNA(Gln) amidotransferase subunit C: 107024193.
  L-Cysteine => L-Cysteinyl-tRNA(Cys). ATP + L-Cysteine + tRNA(Cys) <=> AMP + Diphosphate + L-Cysteinyl-tRNA(Cys) (R03650, EC 6.1.1.16). Catalysed by cysteinyl-tRNA synthetase: 107017950, 107020568.
  L-Glutamine => Glutaminyl-tRNA. ATP + L-Glutamine + tRNA(Gln) <=> AMP + Diphosphate + Glutaminyl-tRNA (R03652, EC 6.1.1.18). Catalysed by glutaminyl-tRNA synthetase: 107020566.
  Glutaminyl-tRNA => L-Glutamyl-tRNA(Gln). Glutaminyl-tRNA + L-Glutamate + Orthophosphate + ADP <=> L-Glutamyl-tRNA(Gln) + L-Glutamine + ATP + H2O (R03905, EC 6.3.5.7). Catalysed by aspartyl-tRNA(Asn)/glutamyl-tRNA(Gln) amidotransferase subunit A: 107002614; aspartyl-tRNA(Asn)/glutamyl-tRNA(Gln) amidotransferase subunit B: 107031305; aspartyl-tRNA(Asn)/glutamyl-tRNA(Gln) amidotransferase subunit C: 107024193.
  Glycine => Glycyl-tRNA(Gly). ATP + Glycine + tRNA(Gly) <=> AMP + Diphosphate + Glycyl-tRNA(Gly) (R03654, EC 6.1.1.14). Catalysed by glycyl-tRNA synthetase: 107004644, 107014472; glycyl-tRNA synthetase: 107002233.
  L-Histidine => L-Histidyl-tRNA(His). ATP + L-Histidine + tRNA(His) <=> AMP + Diphosphate + L-Histidyl-tRNA(His) (R03655, EC 6.1.1.21). Catalysed by histidyl-tRNA synthetase: 107001346, 107015120.
  L-Isoleucine => L-Isoleucyl-tRNA(Ile). ATP + L-Isoleucine + tRNA(Ile) <=> AMP + Diphosphate + L-Isoleucyl-tRNA(Ile) (R03656, EC 6.1.1.5). Catalysed by isoleucyl-tRNA synthetase: 107002359, 107004557.
  L-Leucine => L-Leucyl-tRNA. ATP + L-Leucine + tRNA(Leu) <=> AMP + Diphosphate + L-Leucyl-tRNA (R03657, EC 6.1.1.4). Catalysed by leucyl-tRNA synthetase: 107008733, 107010873, 107011032.
  L-Lysine => L-Lysyl-tRNA. ATP + L-Lysine + tRNA(Lys) <=> AMP + Diphosphate + L-Lysyl-tRNA (R03658, EC 6.1.1.6). Catalysed by lysyl-tRNA synthetase, class II: 107007944, 107023207, 107032481.
  L-Methionine => L-Methionyl-tRNA. ATP + L-Methionine + tRNA(Met) <=> AMP + Diphosphate + L-Methionyl-tRNA (R03659, EC 6.1.1.10). Catalysed by methionyl-tRNA synthetase: 107020709, 107025969.
  L-Methionyl-tRNA + 10-Formyltetrahydrofolate <=> Tetrahydrofolate + N-Formylmethionyl-tRNA (R03940, EC 2.1.2.9). Catalysed by methionyl-tRNA formyltransferase: 107008809.
  L-Phenylalanine => L-Phenylalanyl-tRNA(Phe). ATP + L-Phenylalanine + tRNA(Phe) <=> AMP + Diphosphate + L-Phenylalanyl-tRNA(Phe) (R03660, EC 6.1.1.20). Catalysed by phenylalanyl-tRNA synthetase alpha chain: 107002809, 107011769, 107020239; phenylalanyl-tRNA synthetase beta chain: 107004795.
  L-Proline => L-Prolyl-tRNA(Pro). ATP + L-Proline + tRNA(Pro) <=> AMP + Diphosphate + L-Prolyl-tRNA(Pro) (R03661, EC 6.1.1.15). Catalysed by prolyl-tRNA synthetase: 107007488, 107015463, 107023384.
  L-Serine => L-Seryl-tRNA(Ser). ATP + L-Serine + tRNA(Ser) <=> AMP + Diphosphate + L-Seryl-tRNA(Ser) (R03662, EC 6.1.1.11). Catalysed by seryl-tRNA synthetase: 107007806, 107017332, 107017352, 107018155.
  L-Threonine => L-Threonyl-tRNA(Thr). ATP + L-Threonine + tRNA(Thr) <=> AMP + Diphosphate + L-Threonyl-tRNA(Thr) (R03663, EC 6.1.1.3). Catalysed by threonyl-tRNA synthetase: 107020565, 107026102, 107028894.
  L-Tryptophan => L-Tryptophanyl-tRNA(Trp). ATP + L-Tryptophan + tRNA(Trp) <=> AMP + Diphosphate + L-Tryptophanyl-tRNA(Trp) (R03664, EC 6.1.1.2). Catalysed by tryptophanyl-tRNA synthetase: 107007434, 107028970.
  L-Valine => L-Valyl-tRNA(Val). ATP + L-Valine + tRNA(Val) <=> AMP + Diphosphate + L-Valyl-tRNA(Val) (R03665, EC 6.1.1.9). Catalysed by valyl-tRNA synthetase: 107007203, 107031112.
  L-Aspartate => L-Aspartyl-tRNA(Asp). tRNA(Asp) + L-Aspartate + ATP <=> L-Aspartyl-tRNA(Asp) + Diphosphate + AMP (R05577, EC 6.1.1.12). Catalysed by aspartyl-tRNA synthetase: 107007542; aspartyl-tRNA synthetase: 107020237.
  L-Glutamate => L-Glutamyl-tRNA(Glu). tRNA(Glu) + L-Glutamate + ATP <=> L-Glutamyl-tRNA(Glu) + Diphosphate + AMP (R05578, EC 6.1.1.17). Catalysed by glutamyl-tRNA synthetase: 107006949, 107026982.
  L-Serine => L-Seryl-tRNA(Sec). ATP + L-Serine + tRNA(Sec) <=> AMP + Diphosphate + L-Seryl-tRNA(Sec) (R08218, EC 6.1.1.11). Catalysed by seryl-tRNA synthetase: 107007806, 107017332, 107017352, 107018155.

[Other genes on the map]
  trnA (34925846): tRNA-Ala [K14218]
  trnA-UGC (34925954): tRNA-Ala [K14218]
  trnR-ACG (34925847): tRNA-Arg [K14219]
  trnR-UCU (34925912): tRNA-Arg [K14219]
  trnR-ACG (34925931): tRNA-Arg [K14219]
  trnN-GUU (34925858): tRNA-Asn [K14220]
  trnN-GUU (34925947): tRNA-Asn [K14220]
  trnN(GTT) (34925970): tRNA-Asn [K14220]
  trnN(GTT) (34926029): tRNA-Asn [K14220]
  trnD-GUC (34925964): tRNA-Asp [K14221]
  trnD(GTC) (34926036): tRNA-Asp [K14221]
  trnC-GCA (34925914): tRNA-Cys [K14222]
  trnC(GCA) (34925996): tRNA-Cys [K14222]
  trnQ-UUG (34925919): tRNA-Gln [K14223]
  trnQ(TTG) (34926039): tRNA-Gln [K14223]
  trnE-UUC (34925897): tRNA-Glu [K14224]
  trnE(TTC) (34925979): tRNA-Glu [K14224]
  trnE(TTC) (34926013): tRNA-Glu [K14224]
  trnE(TTC) (34926032): tRNA-Glu [K14224]
  trnG-GCC (34925895): tRNA-Gly [K14225]
  trnG(GCC) (34926002): tRNA-Gly [K14225]
  trnH-GUG (34925915): tRNA-His [K14226]
  trnH (34925983): tRNA-His [K14226]
  trnI-GAU (34925862): tRNA-Ile [K14227]
  trnI-GAU (34925928): tRNA-Ile [K14227]
  trnL-UAG (34925857): tRNA-Leu [K14228]
  trnL-CAA (34925885): tRNA-Leu [K14228]
  trnL-CAA (34925932): tRNA-Leu [K14228]
  trnL-UAA (34925941): tRNA-Leu [K14228]
  trnK-UUU (34925966): tRNA-Lys [K14229]
  trnK(TTT) (34926025): tRNA-Lys [K14229]
  trnI-CAU (34925848): tRNA-Ile [K14230]
  trnfM-CAU (34925850): tRNA-Met [K14230]
  trnI-CAU (34925926): tRNA-Ile [K14230]
  trnM-CAU (34925962): tRNA-Met [K14230]
  trnI(CAT) (34925971): tRNA-Met [K14230]
  trnI(CAT) (34925973): tRNA-Met [K14230]
  trnM(CAT) (34925976): tRNA-Met [K14230]
  trnL(CAA) (34926005): tRNA-Leu [K14230]
  trnM(CAT) (34926021): tRNA-Met [K14230]
  trnF-GAA (34925888): tRNA-Phe [K14231]
  trnF(GAA) (34926024): tRNA-Phe [K14231]
  trnP-UGG (34925938): tRNA-Pro [K14232]
  trnP(TGG) (34925981): tRNA-Pro [K14232]
  trnP(TGG) (34925991): tRNA-Pro [K14232]
  trnS-GGA (34925890): tRNA-Ser [K14233]
  trnS-UGA (34925945): tRNA-Ser [K14233]
  trnS-GCU (34925953): tRNA-Ser [K14233]
  trnS(GGA) (34925982): tRNA-Ser [K14233]
  trnS(TGA) (34925985): tRNA-Ser [K14233]
  trnS(GCT) (34925994): tRNA-Ser [K14233]
  trnT-UGU (34925889): tRNA-Thr [K14234]
  trnT-GGU (34925921): tRNA-Thr [K14234]
  trnW-CCA (34925883): tRNA-Trp [K14235]
  trnW(CCA) (34926033): tRNA-Trp [K14235]
  trnY-GUA (34925893): tRNA-Tyr [K14236]
  trnY(GTA) (34926011): tRNA-Tyr [K14236]
  trnV-UAC (34925845): tRNA-Val [K14237]
  trnV-GAC (34925865): tRNA-Val [K14237]
  trnV-GAC (34925942): tRNA-Val [K14237]

[Compounds on the reference map, across all species]
L-Glutamate; Glycine; L-Alanine; L-Lysine; L-Aspartate; L-Arginine; L-Glutamine; L-Serine; L-Methionine; L-Tryptophan; L-Phenylalanine; L-Tyrosine; L-Cysteine; Tetrahydrofolate; L-Leucine; L-Histidine; L-Proline; L-Asparagine; L-Valine; L-Threonine; 10-Formyltetrahydrofolate; L-Isoleucine; L-Alanyl-tRNA; O-Phospho-L-serine; L-Lysyl-tRNA; L-Leucyl-tRNA; L-Arginyl-tRNA(Arg); Glutaminyl-tRNA; Glycyl-tRNA(Gly); L-Methionyl-tRNA; L-Seryl-tRNA(Ser); L-Valyl-tRNA(Val); L-Prolyl-tRNA(Pro); L-Tyrosyl-tRNA(Tyr); L-Aspartyl-tRNA(Asp); L-Glutamyl-tRNA(Glu); L-Histidyl-tRNA(His); L-Threonyl-tRNA(Thr); L-Cysteinyl-tRNA(Cys); L-Isoleucyl-tRNA(Ile); N-Formylmethionyl-tRNA; L-Asparaginyl-tRNA(Asn); L-Phenylalanyl-tRNA(Phe); L-Tryptophanyl-tRNA(Trp); L-Glutamyl-tRNA(Gln); L-Aspartyl-tRNA(Asn); L-Seryl-tRNA(Sec); L-Selenocysteinyl-tRNA(Sec); L-Pyrrolysine; O-Phosphoseryl-tRNA(Sec); O-Phosphoseryl-tRNA(Cys); L-Pyrrolysyl-tRNA(Pyl)

[Related pathways]
  Alanine, aspartate and glutamate metabolism; Glycine, serine and threonine metabolism; Cysteine and methionine metabolism; Valine, leucine and isoleucine biosynthesis; Lysine biosynthesis; Arginine and proline metabolism; Histidine metabolism; Tryptophan metabolism; Phenylalanine, tyrosine and tryptophan biosynthesis
